# Lipid metabolism > fatty acid biosynthesis > endoplasmic reticulum-localized fatty acid elongase (FAE) system > fatty acid elongation complex > condensing enzyme activities > 3-ketoacyl-CoA synthase (KCS)

Organism: Eragrostis curvula
Source: MapMan bin assignment (PLAZA 5.0)

Genes assigned to this bin (22):
EJB05_06365, EJB05_06372, EJB05_07360, EJB05_07513, EJB05_07812, EJB05_07926, EJB05_15766, EJB05_15767, EJB05_15772, EJB05_19242, EJB05_19884, EJB05_22020, EJB05_22729, EJB05_24330, EJB05_27578, EJB05_27598, EJB05_27816, EJB05_36457, EJB05_41437, EJB05_45332, EJB05_45352, EJB05_47814

Identifier: 5.1.6.1.4.1
Parent bin: Lipid metabolism > fatty acid biosynthesis > endoplasmic reticulum-localized fatty acid elongase (FAE) system > fatty acid elongation complex > condensing enzyme activities
